Organism: Homo sapiens

Components:
1. AP1G1 (AP-1 complex subunit gamma-1, UniProt O43747)
2. AP1G2 (AP-1 complex subunit gamma-like 2, UniProt O75843)
3. AP1S2 (AP-1 complex subunit sigma-2, UniProt P56377)
4. AP1S1 (AP-1 complex subunit sigma-1A, UniProt P61966)
5. AP1B1 (AP-1 complex subunit beta-1, UniProt Q10567)
6. MEA1 (Male-enhanced antigen 1, UniProt Q16626)
7. AFTPH (Aftiphilin, UniProt Q6ULP2)
8. AP1S3 (AP-1 complex subunit sigma-3, UniProt Q96PC3)
9. AP1M1 (AP-1 complex subunit mu-1, UniProt Q9BXS5)
10. HEATR5B (HEAT repeat-containing protein 5B, UniProt Q9P2D3)
11. SYNRG (Synergin gamma, UniProt Q9UMZ2)
12. AP1M2 (AP-1 complex subunit mu-2, UniProt Q9Y6Q5)

hu.MAP: huMAP3_06769.1
Evidence: machine learning method evidence used in automatic assertion (ECO:0008004)

Complex: Predicted complex AFTPH-AP1B1-AP1G1-AP1G2 and others
Complex Portal accession: CPX-19026